LPS lipid A biosynthesis in Halobacillus trueperi

Class: Bacterial outer membrane biogenesis. Proteins placed by automatic annotation (unreviewed entries).

Member: UDP-N-acetylglucosamine diphosphorylase (EC 2.7.7.23); glucosamine-1-phosphate N-acetyltransferase (EC 2.3.1.157). Genes: glmU (DYE48_17875, A0A3E0J234)
  N-acetyl-alpha-D-glucosamine 1-phosphate + UTP + H(+) = UDP-N-acetyl-alpha-D-glucosamine + diphosphate [RHEA:13509]
  alpha-D-glucosamine 1-phosphate + acetyl-CoA = N-acetyl-alpha-D-glucosamine 1-phosphate + CoA + H(+) [RHEA:13725]
